Complex: Predicted complex RMT2-RPL12B
Organism: Saccharomyces cerevisiae S288C
Complex Portal accession: CPX-27481

Components:
- RPL12B (Large ribosomal subunit protein uL11B, UniProt P0CX54)
- RMT2 (Protein arginine N-methyltransferase 2, UniProt Q03305)

Evidence: machine learning method evidence used in automatic assertion (ECO:0008004)